Tetrahydrofolate biosynthesis in Conservatibacter flavescens

Class: Cofactor biosynthesis. Proteins placed by automatic annotation (unreviewed entries).

Sub-pathway: 2-amino-4-hydroxy-6-hydroxymethyl-7,8-dihydropteridine diphosphate from 7,8-dihydroneopterin triphosphate
Step 3 of 4: dihydroneopterin aldolase (EC 4.1.2.25); 7,8-dihydroneopterin epimerase (EC 5.1.99.8). Genes: folB (CVP05_04465, A0A2M8S3S5)
  7,8-dihydroneopterin = 6-hydroxymethyl-7,8-dihydropterin + glycolaldehyde [RHEA:10540]
  7,8-dihydroneopterin = 7,8-dihydromonapterin [RHEA:45328]

Sub-pathway: 7,8-dihydrofolate from 2-amino-4-hydroxy-6-hydroxymethyl-7,8-dihydropteridine diphosphate and 4-aminobenzoate
Step 1 of 2: dihydropteroate synthase (EC 2.5.1.15). Genes: folP (CVP05_01620, A0A2M8S5W4)
  (7,8-dihydropterin-6-yl)methyl diphosphate + 4-aminobenzoate = 7,8-dihydropteroate + diphosphate [RHEA:19949]
Step 2 of 2: tetrahydrofolate synthase (EC 6.3.2.17); dihydrofolate synthase (EC 6.3.2.12). Genes: CVP05_01210 (A0A2M8S5S3)
  (6S)-5,6,7,8-tetrahydrofolyl-(gamma-L-Glu)(n) + L-glutamate + ATP = (6S)-5,6,7,8-tetrahydrofolyl-(gamma-L-Glu)(n+1) + ADP + phosphate + H(+) [RHEA:10580]
  7,8-dihydropteroate + L-glutamate + ATP = 7,8-dihydrofolate + ADP + phosphate + H(+) [RHEA:23584]
  10-formyltetrahydrofolyl-(gamma-L-Glu)(n) + L-glutamate + ATP = 10-formyltetrahydrofolyl-(gamma-L-Glu)(n+1) + ADP + phosphate + H(+) [RHEA:51904]
  (6R)-5,10-methylenetetrahydrofolyl-(gamma-L-Glu)(n) + L-glutamate + ATP = (6R)-5,10-methylenetetrahydrofolyl-(gamma-L-Glu)(n+1) + ADP + phosphate + H(+) [RHEA:51912]

Sub-pathway: 5,6,7,8-tetrahydrofolate from 7,8-dihydrofolate
Step 1 of 1: dihydrofolate reductase (EC 1.5.1.3). Genes: CVP05_06820 (A0A2M8S298)
  (6S)-5,6,7,8-tetrahydrofolate + NADP(+) = 7,8-dihydrofolate + NADPH + H(+) [RHEA:15009]

Not placed at a step:
Other members. Genes: folK (CVP05_03830, A0A2M8S3Z7)
